One subsystem of Path2Models BMID000000140760, a genome-scale metabolic model of Methanosaeta thermophila (strain DSM 6194 / PT): 4 reactions and 5 genes.
The model assigns no subsystems; reactions are grouped by the KEGG pathway of their KEGG reaction, so a group may be only a fragment of its pathway. Arrows are two-way because the pipeline did not curate directions.

- H2O + L-alanine zwitterion + NAD(+) <=> H(+) + NADH(2-) + NH4(+) + pyruvate in the intracellular. L-Alanine:NAD+ oxidoreductase (deaminating) (EC 1.4.1.1), encoded by ala or MetaCyc_GHKI_731_MONOMER.
- H2O + NAD(+) + L-glutamate <=> H(+) + NADH(2-) + NH4(+) + 2-oxoglutarate in the intracellular. L-glutamate:NAD+ oxidoreductase (deaminating) (EC 1.4.1.2, 1.4.1.3, 1.4.1.4), encoded by MTHE_RS02775 or gltA or MTHE_RS06820.
- acetyl phosphate(2-) + ADP <=> acetate + ATP in the intracellular. ATP:acetate phosphotransferase (EC 2.7.2.1, 2.7.2.15), no gene assigned.
- CoA + acetyl phosphate(2-) <=> acetyl-CoA(4-) + phosphate in the intracellular. acetyl-CoA:phosphate acetyltransferase (EC 2.3.1.8), no gene assigned.

Subsystem: Taurine and hypotaurine metabolism